Organism: Anthoceros agrestis
Source: MapMan bin assignment (PLAZA 5.0)

Genes assigned to this bin (2):
- AagrBONN_evm.TU.Sc2ySwM_228.4099
- AagrBONN_evm.TU.Sc2ySwM_368.3419

MapMan bin: Protein homeostasis > ubiquitin-proteasome system > ubiquitin-fold protein conjugation > ubiquitin conjugation (ubiquitylation) > ubiquitin-ligase E3 activities > U-Box E3 ligase activities > group-III ligase
Identifier: 19.2.2.1.4.2.2
Parent bin: Protein homeostasis > ubiquitin-proteasome system > ubiquitin-fold protein conjugation > ubiquitin conjugation (ubiquitylation) > ubiquitin-ligase E3 activities > U-Box E3 ligase activities
